Chromatin organisation > chromatin remodeling complexes > ATPase core components > SSO1653-like group > Mot1 chromatin remodeling factor
Arabidopsis thaliana, MapMan bin assignment (Mercator4 X4, Ensembl Plants 39)

Identifier: 12.4.1.4.2
Parent bin: Chromatin organisation > chromatin remodeling complexes > ATPase core components > SSO1653-like group

Genes assigned to this bin (1):
- RGD3 (ROOT GROWTH DEFECTIVE 3)
